# Protein export - Nitratidesulfovibrio vulgaris Miyazaki F
KEGG pathway dvm03060
Organism: Nitratidesulfovibrio vulgaris Miyazaki F (Prokaryotes > Bacteria > Thermodesulfobacteriota > Nitratidesulfovibrio)
Derived from the reference map by orthology, which does not show that the pathway is active here.
Class: Genetic Information Processing > Folding, sorting and degradation

[Genes]
- DvMF_0099: preprotein translocase, SecY subunit [K03076]
- DvMF_1449: preprotein translocase, SecE subunit [K03073]
- DvMF_0349: preprotein translocase, SecG subunit [K03075]
- DvMF_0541: protein-export membrane protein SecD [K03072]
- DvMF_0540: protein-export membrane protein SecF [K03074]
- DvMF_0542: preprotein translocase, YajC subunit [K03210]
- DvMF_0888: 60 kDa inner membrane insertion protein [K03217]
- DvMF_2873: preprotein translocase, SecA subunit [K03070; EC 7.4.2.8]
- DvMF_2888: signal recognition particle protein [K03106; EC 3.6.5.4]
- ffs (DvMF_R0074): SRP RNA; RNA component of signal recognitionparti cle [K01983]
- DvMF_2248: signal recognition particle-docking protein FtsY [K03110]
- DvMF_2390: arsenite-activated ATPase ArsA [K01551; EC 7.3.2.7, 7.3.-.-]
- DvMF_0144: twin-arginine translocation protein, TatA/E family subunit [K03116]
- DvMF_2641: twin-arginine translocation protein, TatA/E family subunit [K03116]
- DvMF_3124: twin-arginine translocation protein, TatB subunit [K03117]
- DvMF_3123: Sec-independent protein translocase, TatC subunit [K03118]
- DvMF_2718: signal peptidase I [K03100; EC 3.4.21.89]
- DvMF_0265: lipoprotein signal peptidase [K03101; EC 3.4.23.36]
